AGORA2 Roseomonas mucosa ATCC BAA 692: Glutathione metabolism
Organism: Roseomonas mucosa ATCC BAA 692
8 reactions and 15 genes.

reaction | equation | compartment | EC | gene rule | PMID
Alanyl Aminopeptidase (Cys-Gly) | L-cysteinylglycine + Water => L-cysteine + Glycine | cytosol | 3.4.11.1, 3.4.11.2, 3.4.11.23, 3.4.13.-, 3.4.13.18 | g.242544.CDS.722 or (g.242544.CDS.1200 or g.242544.CDS.1898) or g.242544.CDS.3492 | -
Gamma-Glutamylcysteine Synthetase | ATP + L-cysteine + L-glutamate => ADP + gamma-L-Glutamyl-L-cysteine + proton + hydrogenphosphate | cytosol | 6.3.2.2 | g.242544.CDS.3719 | -
Glutathione Synthetase | ATP + gamma-L-Glutamyl-L-cysteine + Glycine => ADP + Reduced glutathione + proton + hydrogenphosphate | cytosol | 6.3.2.3 | g.242544.CDS.3165 | -
glutathione disulfide reductase | 2 Reduced glutathione + Nicotinamide adenine dinucleotide phosphate <=> Oxidized glutathione + proton + Nicotinamide adenine dinucleotide phosphate - reduced | cytosol | 1.8.1.7 | g.242544.CDS.456 | -
5-Oxoproline Amidohydrolase (ATP-Hydrolysing) (Ir) | 5-oxoprolinate + ATP + 2 Water => ADP + L-glutamate + proton + hydrogenphosphate | cytosol | 3.5.2.9 | g.242544.CDS.2224 | -
(5-Glutamyl)-peptide:amino-acid 5-glutamyltransferase | L-3-Cyanoalanine + L-glutamate + proton <=> gamma-Glutamyl-beta-cyanoalanine + Water | cytosol | 2.3.2.2 | g.242544.CDS.3170 or g.242544.CDS.1712 or g.242544.CDS.1950 or g.242544.CDS.1545 or g.242544.CDS.3541 or g.242544.CDS.599 or g.242544.CDS.1231 | -
(5-Glutamyl)-peptide:amino-acid 5-glutamyltransferase | L-3-Cyanoalanine + L-glutamate + 2 proton => gamma-Glutamyl-3-aminopropiononitrile + Carbon dioxide + Water | cytosol | 2.3.2.2 | g.242544.CDS.1545 or g.242544.CDS.3541 or g.242544.CDS.1950 or g.242544.CDS.1712 or g.242544.CDS.3170 or g.242544.CDS.1231 or g.242544.CDS.599 | -
Gamma-glutamyltransferase | L-cysteinylglycine + L-glutamate => Reduced glutathione + Water | cytosol | 2.3.2.2 | g.242544.CDS.1231 or g.242544.CDS.599 or g.242544.CDS.1712 or g.242544.CDS.1950 or g.242544.CDS.1545 or g.242544.CDS.3541 or g.242544.CDS.3170 | -